Organism: Chimaeribacter coloradensis. Proteins placed by automatic annotation (unreviewed entries).

Sub-pathway: protein N(6)-(lipoyl)lysine from lipoate
Step 1 of 2: lipoate--protein ligase (EC 6.3.1.20). Genes: lplA (CYR32_01960, A0A2N5EDC7)
  L-lysyl-[lipoyl-carrier protein] + (R)-lipoate + ATP = N(6)-[(R)-lipoyl]-L-lysyl-[lipoyl-carrier protein] + AMP + diphosphate + H(+) [RHEA:49288]

Pathway: protein lipoylation via exogenous pathway (protein modification) in Chimaeribacter coloradensis.
